Organism: Trichophyton rubrum CBS 118892. Proteins placed by automatic annotation (unreviewed entries).

Sub-pathway: 2-hydroxy-3-oxobutyl phosphate from D-ribulose 5-phosphate
Step 1 of 1: 3,4-dihydroxy-2-butanone-4-phosphate synthase (EC 4.1.99.12). Genes: TERG_01088 (F2SEZ2)
  D-ribulose 5-phosphate = (2S)-2-hydroxy-3-oxobutyl phosphate + formate + H(+) [RHEA:18457]

Sub-pathway: riboflavin from 2-hydroxy-3-oxobutyl phosphate and 5-amino-6-(D-ribitylamino)uracil
Step 1 of 2: 6,7-dimethyl-8-ribityllumazine synthase (EC 2.5.1.78). Genes: TERG_01676 (F2SHE5)
  (2S)-2-hydroxy-3-oxobutyl phosphate + 5-amino-6-(D-ribitylamino)uracil = 6,7-dimethyl-8-(1-D-ribityl)lumazine + phosphate + 2 H2O + H(+) [RHEA:26152]

Pathway: riboflavin biosynthesis (cofactor biosynthesis) in Trichophyton rubrum CBS 118892.
